One subsystem of EMBL GEMs Actinomadura oligospora ATCC 43269, a genome-scale metabolic model of Actinomadura oligospora ATCC 43269: 4 reactions and 3 genes.
The model file names no subsystems; reactions are grouped by the subsystem or pathway that their identifiers have in BiGG, VMH, KEGG or MetaCyc, so a group may be only a fragment of its pathway.

1. 3-hydroxyacyl-CoA dehydratase (3-hydroxyisobutyryl-CoA) (mitochondria), EC 4.2.1.17
   H2O + 2-Methylprop-2-enoyl-CoA → (S)-3-Hydroxyisobutyryl-CoA  (cytosol)

2. 2 Methylprop 2 enoyl CoA  2 Methylbut 2 enoyl CoA, EC 4.2.1.17
   H2O + Trans-2-Methylbut-2-enoyl-CoA ⇌ (S)-3-Hydroxy-2-methylbutyryl-CoA  (cytosol)
   Genes: WP_084338544.1

3. 3 hydroxyacyl CoA dehydrogenase  2 Methylacetoacetyl CoA, EC 1.1.1.35
   NAD+ + (S)-3-Hydroxy-2-methylbutyryl-CoA ⇌ H+ + NADH + 2-Methyl-3-acetoacetyl-CoA  (cytosol)

4. 2-Methylacetyl-CoA thiolase, EC 2.3.1.9
   CoA + 2-Methyl-3-acetoacetyl-CoA → Acetyl-CoA + Propanoyl-CoA  (cytosol)
   Genes: WP_026412705.1 or WP_026414432.1

Genes: WP_084338544.1, WP_026412705.1, WP_026414432.1

Subsystem: Valine, leucine and isoleucine degradation